One subsystem of EMBL GEMs Nocardia acidivorans NBRC 108247, a genome-scale metabolic model of Nocardia acidivorans NBRC 108247: 55 reactions and 1 gene.
The model file names no subsystems; reactions are grouped by the subsystem or pathway that their identifiers have in BiGG, VMH, KEGG or MetaCyc, so a group may be only a fragment of its pathway.

- L-alanine-D-glutamate-meso-2,6-diaminoheptanedioate [extracellular space] ⇌ L-alanine-D-glutamate-meso-2,6-diaminoheptanedioate [periplasm]. LalaDgluMdap (tripeptide) transport via diffusion (extracellular to periplasm), no gene assigned.
- N-Acetyl-D-glucosamine [extracellular space] ⇌ N-Acetyl-D-glucosamine [periplasm]. N-Acetyl-D-glucosamine transport via diffusion (extracellular to periplasm), no gene assigned.
- Adenine [extracellular space] ⇌ Adenine [periplasm]. Adenine transport via diffusion (extracellular to periplasm), no gene assigned.
- 2-Oxoglutarate [extracellular space] ⇌ 2-Oxoglutarate [periplasm]. Alpha-ketoglutarate transport via diffusion (extracellular to periplasm), no gene assigned.
- D-Alanyl-D-alanine [extracellular space] ⇌ D-Alanyl-D-alanine [periplasm]. D-alanyl-D-alanine (DalaDala) transport via diffusion (extracellular to periplasm), no gene assigned.
- Allantoin [extracellular space] ⇌ Allantoin [periplasm]. Allantoin transport via diffusion (extracellular to periplasm), no gene assigned.
- AMP [extracellular space] ⇌ AMP [periplasm]. AMP transport via diffusion (extracellular to periplasm), no gene assigned.
- N-Acetyl-D-glucosamine(anhydrous)N-Acetylmuramic acid [extracellular space] ⇌ N-Acetyl-D-glucosamine(anhydrous)N-Acetylmuramic acid [periplasm]. GlcNAc-anhMurNAc transport via diffusion (extracellular to periplasm), no gene assigned.
- Butanesulfonate [extracellular space] ⇌ Butanesulfonate [periplasm]. Butanesulfonate transport via diffusion (extracellular to periplasm), no gene assigned.
- Calcium [extracellular space] ⇌ Calcium [periplasm]. Calcium (Ca+2) transport via diffusion (extracellular to periplasm) (EC 3.6.3.8), no gene assigned.
- Choline [extracellular space] ⇌ Choline [periplasm]. Choline transport via diffusion (extracellular to periplasm), no gene assigned.
- Cellobiose [extracellular space] ⇌ Cellobiose [periplasm]. Cellobiose transport transport via diffusion extracellular to periplasm, encoded by WP_067563223.1.
- Cellobiose [periplasm] → Cellobiose [cytosol]. Cellobiose transport via permease, no gene assigned.
- CMP [extracellular space] ⇌ CMP [periplasm]. CMP transport via diffusion (extracellular to periplasm), no gene assigned.
- L-Carnitine [extracellular space] ⇌ L-Carnitine [periplasm]. L-carnitine transport via diffusion (extracellular to periplasm), no gene assigned.
- Cu2+ [extracellular space] ⇌ Cu2+ [periplasm]. Copper (Cu+2) transport via diffusion (extracellular to periplasm), no gene assigned.
- Cu+ [extracellular space] ⇌ Cu+ [periplasm]. Copper (Cu+1) transport via diffusion (extracellular to periplasm), no gene assigned.
- D-Alanine [extracellular space] ⇌ D-Alanine [periplasm]. D-Alanine transport via diffusion (extracellular to periplasm), no gene assigned.
- DAMP [extracellular space] ⇌ DAMP [periplasm]. DAMP transport via diffusion (extracellular to periplasm), no gene assigned.
- D Arabinose [extracellular space] ⇌ D Arabinose [periplasm]. D-arabinose transport via diffusion (extracellular to periplasm), encoded by WP_067563223.1.
- Decanoate (n-C10:0) [extracellular space] ⇌ Decanoate (n-C10:0) [periplasm]. Decanoate transport via diffusion (extracellular to periplasm), no gene assigned.
- DCMP [extracellular space] ⇌ DCMP [periplasm]. DCMP transport via diffusion (extracellular to periplasm), no gene assigned.
- DGMP [extracellular space] ⇌ DGMP [periplasm]. DGMP transport via diffusion (extracellular to periplasm), no gene assigned.
- Deoxyguanosine [extracellular space] ⇌ Deoxyguanosine [periplasm]. Deoxyguanosine transport via diffusion (extracellular to periplasm), no gene assigned.
- D-Lactate [extracellular space] ⇌ D-Lactate [periplasm]. D-lactate transport via diffusion (extracellular to periplasm), no gene assigned.
- DTMP [extracellular space] ⇌ DTMP [periplasm]. DTMP transport via diffusion (extracellular to periplasm), no gene assigned.
- Ethanesulfonate [extracellular space] ⇌ Ethanesulfonate [periplasm]. Ethanesulfonate transport via diffusion (extracellular to periplasm), no gene assigned.
- Fe2+ [extracellular space] ⇌ Fe2+ [periplasm]. Iron (II) transport via diffusion (extracellular to periplasm), no gene assigned.
- D-Gluconate [extracellular space] ⇌ D-Gluconate [periplasm]. D-gluconate transport via diffusion (extracellular to periplasm), no gene assigned.
- Glycine betaine [extracellular space] ⇌ Glycine betaine [periplasm]. Glycine betaine transport via diffusion (extracellular to periplasm), no gene assigned.
- GMP [extracellular space] ⇌ GMP [periplasm]. GMP transport via diffusion (extracellular to periplasm), no gene assigned.
- Guanosine [extracellular space] ⇌ Guanosine [periplasm]. Guanosine transport via diffusion (extracellular to periplasm), no gene assigned.
- Reduced glutathione [extracellular space] ⇌ Reduced glutathione [periplasm]. Glutathione transport via diffusion (extracellular to periplasm), no gene assigned.
- H2O [extracellular space] ⇌ H2O [periplasm]. H2O transport via diffusion (extracellular to periplasm), spontaneous (no gene).
- 3-hydroxycinnamic acid [extracellular space] ⇌ 3-hydroxycinnamic acid [periplasm]. 3-hydroxycinnamic acid transport via diffusion (extracellular to periplasm), no gene assigned.
- L-Histidine [extracellular space] ⇌ L-Histidine [periplasm]. L-histidine transport via diffusion (extracellular to periplasm), no gene assigned.
- IMP [extracellular space] ⇌ IMP [periplasm]. IMP transport via diffusion (extracellular to periplasm), no gene assigned.
- Myo-Inositol [extracellular space] ⇌ Myo-Inositol [periplasm]. Inositol transport via diffusion (extracellular to periplasm), no gene assigned.
- Isethionic acid [extracellular space] ⇌ Isethionic acid [periplasm]. Isethionate transport via diffusion (extracellular to periplasm), no gene assigned.
- L-Leucine [extracellular space] ⇌ L-Leucine [periplasm]. L-leucine transport via diffusion (extracellular to periplasm), no gene assigned.
- Ammonium [extracellular space] ⇌ Ammonium [periplasm]. Ammonia transport via diffusion (extracellular to periplasm), spontaneous (no gene).
- Nickel [extracellular space] ⇌ Nickel [periplasm]. Nickel transport via diffusion (extracellular to periplasm), no gene assigned.
- Octanoate (n-C8:0) [extracellular space] ⇌ Octanoate (n-C8:0) [periplasm]. Octanoate transport via diffusion (extracellular to periplasm), no gene assigned.
- Propionate (n-C3:0) [extracellular space] ⇌ Propionate (n-C3:0) [periplasm]. Propionate transport via diffusion, no gene assigned.
- Putrescine [extracellular space] ⇌ Putrescine [periplasm]. Putrescine transport via diffusion (extracellular to periplasm), no gene assigned.
- Shikimate [extracellular space] ⇌ Shikimate [periplasm]. Shikimate transport via diffusion (extracellular to periplasm), no gene assigned.
- Sulfoacetate [extracellular space] ⇌ Sulfoacetate [periplasm]. Sulfoaceate transport via diffusion (extracellular to periplasm), no gene assigned.
- D-tartrate [extracellular space] ⇌ D-tartrate [periplasm]. D-tartrate transport via diffusion (extracellular to periplasm), no gene assigned.
- L-Tyrosine [extracellular space] ⇌ L-Tyrosine [periplasm]. L-tyrosine transport via diffusion (extracellular to periplasm), no gene assigned.
- UMP [extracellular space] ⇌ UMP [periplasm]. UMP transport via diffusion (extracellular to periplasm), no gene assigned.
- Uracil [extracellular space] ⇌ Uracil [periplasm]. Uracil transport via diffusion (extracellular to periplasm), no gene assigned.
- L-Valine [extracellular space] ⇌ L-Valine [periplasm]. L-valine transport via diffusion (extracellular to periplasm), no gene assigned.
- Xanthosine 5'-phosphate [extracellular space] ⇌ Xanthosine 5'-phosphate [periplasm]. XMP transport via diffusion (extracellular to periplasm), no gene assigned.
- Xanthosine [extracellular space] ⇌ Xanthosine [periplasm]. Xanthosine transport via diffusion (extracellular to periplasm), no gene assigned.
- Zinc [extracellular space] ⇌ Zinc [periplasm]. Zinc (Zn+2) transport via diffusion (extracellular to periplasm), no gene assigned.

Subsystem: Transport, Outer Membrane Porin